Protein biosynthesis > ribosome biogenesis > large ribosomal subunit (LSU) > LSU proteome
Vanilla planifolia, MapMan bin assignment (PLAZA 5.0)

Identifier: 17.1.2.1
Parent bin: Protein biosynthesis > ribosome biogenesis > large ribosomal subunit (LSU)
Child terms with annotated genes: Protein biosynthesis > ribosome biogenesis > large ribosomal subunit (LSU) > LSU proteome > component RPL3 (2); Protein biosynthesis > ribosome biogenesis > large ribosomal subunit (LSU) > LSU proteome > component RPL10a (2); Protein biosynthesis > ribosome biogenesis > large ribosomal subunit (LSU) > LSU proteome > component RPL11 (2); Protein biosynthesis > ribosome biogenesis > large ribosomal subunit (LSU) > LSU proteome > component RPL12 (2); Protein biosynthesis > ribosome biogenesis > large ribosomal subunit (LSU) > LSU proteome > component RPL13 (1); Protein biosynthesis > ribosome biogenesis > large ribosomal subunit (LSU) > LSU proteome > component RPL13a (2); Protein biosynthesis > ribosome biogenesis > large ribosomal subunit (LSU) > LSU proteome > component RPL14 (3); Protein biosynthesis > ribosome biogenesis > large ribosomal subunit (LSU) > LSU proteome > component RPL17 (2); Protein biosynthesis > ribosome biogenesis > large ribosomal subunit (LSU) > LSU proteome > component RPL18 (1); Protein biosynthesis > ribosome biogenesis > large ribosomal subunit (LSU) > LSU proteome > component RPL18a (2); Protein biosynthesis > ribosome biogenesis > large ribosomal subunit (LSU) > LSU proteome > component RPL4 (1); Protein biosynthesis > ribosome biogenesis > large ribosomal subunit (LSU) > LSU proteome > component RPL19 (2); Protein biosynthesis > ribosome biogenesis > large ribosomal subunit (LSU) > LSU proteome > component RPL21 (2); Protein biosynthesis > ribosome biogenesis > large ribosomal subunit (LSU) > LSU proteome > component RPL22 (2); Protein biosynthesis > ribosome biogenesis > large ribosomal subunit (LSU) > LSU proteome > component RPL23 (1); Protein biosynthesis > ribosome biogenesis > large ribosomal subunit (LSU) > LSU proteome > component RPL23a (1); Protein biosynthesis > ribosome biogenesis > large ribosomal subunit (LSU) > LSU proteome > component RPL24 (2); Protein biosynthesis > ribosome biogenesis > large ribosomal subunit (LSU) > LSU proteome > component RPL26 (1); Protein biosynthesis > ribosome biogenesis > large ribosomal subunit (LSU) > LSU proteome > component RPL27 (2); Protein biosynthesis > ribosome biogenesis > large ribosomal subunit (LSU) > LSU proteome > component RPL27a (2); Protein biosynthesis > ribosome biogenesis > large ribosomal subunit (LSU) > LSU proteome > component RPL28 (1); Protein biosynthesis > ribosome biogenesis > large ribosomal subunit (LSU) > LSU proteome > component RPL5 (2); Protein biosynthesis > ribosome biogenesis > large ribosomal subunit (LSU) > LSU proteome > component RPL30 (2); Protein biosynthesis > ribosome biogenesis > large ribosomal subunit (LSU) > LSU proteome > component RPL31 (3); Protein biosynthesis > ribosome biogenesis > large ribosomal subunit (LSU) > LSU proteome > component RPL32 (1); Protein biosynthesis > ribosome biogenesis > large ribosomal subunit (LSU) > LSU proteome > component RPL34 (4); Protein biosynthesis > ribosome biogenesis > large ribosomal subunit (LSU) > LSU proteome > component RPL35 (1); Protein biosynthesis > ribosome biogenesis > large ribosomal subunit (LSU) > LSU proteome > component RPL35a (2); Protein biosynthesis > ribosome biogenesis > large ribosomal subunit (LSU) > LSU proteome > component RPL36 (4); Protein biosynthesis > ribosome biogenesis > large ribosomal subunit (LSU) > LSU proteome > component RPL36a (2); Protein biosynthesis > ribosome biogenesis > large ribosomal subunit (LSU) > LSU proteome > component RPL37 (1); Protein biosynthesis > ribosome biogenesis > large ribosomal subunit (LSU) > LSU proteome > component RPL6 (1); Protein biosynthesis > ribosome biogenesis > large ribosomal subunit (LSU) > LSU proteome > component RPL37a (3); Protein biosynthesis > ribosome biogenesis > large ribosomal subunit (LSU) > LSU proteome > component RPL38 (2); Protein biosynthesis > ribosome biogenesis > large ribosomal subunit (LSU) > LSU proteome > component RPL39 (2); Protein biosynthesis > ribosome biogenesis > large ribosomal subunit (LSU) > LSU proteome > component RPL40 (3); Protein biosynthesis > ribosome biogenesis > large ribosomal subunit (LSU) > LSU proteome > component RPP0 (2); Protein biosynthesis > ribosome biogenesis > large ribosomal subunit (LSU) > LSU proteome > component RPP1 (2); Protein biosynthesis > ribosome biogenesis > large ribosomal subunit (LSU) > LSU proteome > component RPP2 (3); Protein biosynthesis > ribosome biogenesis > large ribosomal subunit (LSU) > LSU proteome > component RPP3 (1); Protein biosynthesis > ribosome biogenesis > large ribosomal subunit (LSU) > LSU proteome > component RPL7 (3); Protein biosynthesis > ribosome biogenesis > large ribosomal subunit (LSU) > LSU proteome > component RPL7a (2); Protein biosynthesis > ribosome biogenesis > large ribosomal subunit (LSU) > LSU proteome > component RPL8 (1); Protein biosynthesis > ribosome biogenesis > large ribosomal subunit (LSU) > LSU proteome > component RPL9 (2); Protein biosynthesis > ribosome biogenesis > large ribosomal subunit (LSU) > LSU proteome > component RPL10 (2)

Protein biosynthesis > ribosome biogenesis > large ribosomal subunit (LSU) > LSU proteome > component RPL3 (2):
- HPP92_000068
- HPP92_006833

Protein biosynthesis > ribosome biogenesis > large ribosomal subunit (LSU) > LSU proteome > component RPL10a (2):
- HPP92_003223
- HPP92_006805

Protein biosynthesis > ribosome biogenesis > large ribosomal subunit (LSU) > LSU proteome > component RPL11 (2):
- HPP92_015921
- HPP92_015934

Protein biosynthesis > ribosome biogenesis > large ribosomal subunit (LSU) > LSU proteome > component RPL12 (2):
HPP92_014715, HPP92_020751

Protein biosynthesis > ribosome biogenesis > large ribosomal subunit (LSU) > LSU proteome > component RPL13 (1):
HPP92_022759

Protein biosynthesis > ribosome biogenesis > large ribosomal subunit (LSU) > LSU proteome > component RPL13a (2):
HPP92_007833 HPP92_023636

Protein biosynthesis > ribosome biogenesis > large ribosomal subunit (LSU) > LSU proteome > component RPL14 (3):
- HPP92_005131
- HPP92_008555
- HPP92_008599

Protein biosynthesis > ribosome biogenesis > large ribosomal subunit (LSU) > LSU proteome > component RPL17 (2):
HPP92_007002 HPP92_025252

Protein biosynthesis > ribosome biogenesis > large ribosomal subunit (LSU) > LSU proteome > component RPL18 (1):
HPP92_001316

Protein biosynthesis > ribosome biogenesis > large ribosomal subunit (LSU) > LSU proteome > component RPL18a (2):
HPP92_022077, HPP92_025823

Protein biosynthesis > ribosome biogenesis > large ribosomal subunit (LSU) > LSU proteome > component RPL4 (1):
- HPP92_019523

Protein biosynthesis > ribosome biogenesis > large ribosomal subunit (LSU) > LSU proteome > component RPL19 (2):
- HPP92_003438
- HPP92_011509

Protein biosynthesis > ribosome biogenesis > large ribosomal subunit (LSU) > LSU proteome > component RPL21 (2):
- HPP92_028237
- HPP92_002780

Protein biosynthesis > ribosome biogenesis > large ribosomal subunit (LSU) > LSU proteome > component RPL22 (2):
- HPP92_017224
- HPP92_010678

Protein biosynthesis > ribosome biogenesis > large ribosomal subunit (LSU) > LSU proteome > component RPL23 (1):
- HPP92_020776

Protein biosynthesis > ribosome biogenesis > large ribosomal subunit (LSU) > LSU proteome > component RPL23a (1):
HPP92_007303

Protein biosynthesis > ribosome biogenesis > large ribosomal subunit (LSU) > LSU proteome > component RPL24 (2):
HPP92_003875, HPP92_003890

Protein biosynthesis > ribosome biogenesis > large ribosomal subunit (LSU) > LSU proteome > component RPL26 (1):
HPP92_021342

Protein biosynthesis > ribosome biogenesis > large ribosomal subunit (LSU) > LSU proteome > component RPL27 (2):
- HPP92_002916
- HPP92_023899

Protein biosynthesis > ribosome biogenesis > large ribosomal subunit (LSU) > LSU proteome > component RPL27a (2):
HPP92_009225 HPP92_016204

Protein biosynthesis > ribosome biogenesis > large ribosomal subunit (LSU) > LSU proteome > component RPL28 (1):
HPP92_027501

Protein biosynthesis > ribosome biogenesis > large ribosomal subunit (LSU) > LSU proteome > component RPL5 (2):
HPP92_011692 HPP92_011687

Protein biosynthesis > ribosome biogenesis > large ribosomal subunit (LSU) > LSU proteome > component RPL30 (2):
- HPP92_007623
- HPP92_025888

Protein biosynthesis > ribosome biogenesis > large ribosomal subunit (LSU) > LSU proteome > component RPL31 (3):
HPP92_017822, HPP92_017833, HPP92_023525

Protein biosynthesis > ribosome biogenesis > large ribosomal subunit (LSU) > LSU proteome > component RPL32 (1):
- HPP92_025243

Protein biosynthesis > ribosome biogenesis > large ribosomal subunit (LSU) > LSU proteome > component RPL34 (4):
HPP92_009413, HPP92_016799, HPP92_011246, HPP92_016825

Protein biosynthesis > ribosome biogenesis > large ribosomal subunit (LSU) > LSU proteome > component RPL35 (1):
HPP92_019809

Protein biosynthesis > ribosome biogenesis > large ribosomal subunit (LSU) > LSU proteome > component RPL35a (2):
- HPP92_022843
- HPP92_026122

Protein biosynthesis > ribosome biogenesis > large ribosomal subunit (LSU) > LSU proteome > component RPL36 (4):
- HPP92_018121
- HPP92_027002
- HPP92_015390
- HPP92_018150

Protein biosynthesis > ribosome biogenesis > large ribosomal subunit (LSU) > LSU proteome > component RPL36a (2):
- HPP92_005906
- HPP92_016537

Protein biosynthesis > ribosome biogenesis > large ribosomal subunit (LSU) > LSU proteome > component RPL37 (1):
- HPP92_012833

Protein biosynthesis > ribosome biogenesis > large ribosomal subunit (LSU) > LSU proteome > component RPL6 (1):
- HPP92_018949

Protein biosynthesis > ribosome biogenesis > large ribosomal subunit (LSU) > LSU proteome > component RPL37a (3):
HPP92_024171 HPP92_006327 HPP92_027878

Protein biosynthesis > ribosome biogenesis > large ribosomal subunit (LSU) > LSU proteome > component RPL38 (2):
HPP92_007599, HPP92_023719

Protein biosynthesis > ribosome biogenesis > large ribosomal subunit (LSU) > LSU proteome > component RPL39 (2):
HPP92_010436 HPP92_002965

Protein biosynthesis > ribosome biogenesis > large ribosomal subunit (LSU) > LSU proteome > component RPL40 (3):
HPP92_006810 HPP92_025138 HPP92_026084

Protein biosynthesis > ribosome biogenesis > large ribosomal subunit (LSU) > LSU proteome > component RPP0 (2):
- HPP92_019869
- HPP92_018196

Protein biosynthesis > ribosome biogenesis > large ribosomal subunit (LSU) > LSU proteome > component RPP1 (2):
- HPP92_004980
- HPP92_008455

Protein biosynthesis > ribosome biogenesis > large ribosomal subunit (LSU) > LSU proteome > component RPP2 (3):
HPP92_021399, HPP92_024229, HPP92_024252

Protein biosynthesis > ribosome biogenesis > large ribosomal subunit (LSU) > LSU proteome > component RPP3 (1):
HPP92_026146

Protein biosynthesis > ribosome biogenesis > large ribosomal subunit (LSU) > LSU proteome > component RPL7 (3):
HPP92_002021, HPP92_010296, HPP92_017397

Protein biosynthesis > ribosome biogenesis > large ribosomal subunit (LSU) > LSU proteome > component RPL7a (2):
- HPP92_013604
- HPP92_028595

Protein biosynthesis > ribosome biogenesis > large ribosomal subunit (LSU) > LSU proteome > component RPL8 (1):
- HPP92_001536

Protein biosynthesis > ribosome biogenesis > large ribosomal subunit (LSU) > LSU proteome > component RPL9 (2):
HPP92_012977 HPP92_002454

Protein biosynthesis > ribosome biogenesis > large ribosomal subunit (LSU) > LSU proteome > component RPL10 (2):
- HPP92_014088
- HPP92_022874
